A KEGG organism pathway
Organism: Burkholderia seminalis (Prokaryotes > Bacteria > Betaproteobacteria > Burkholderia)
Projected from a reference pathway through KEGG orthologs, so not all of it need apply to this organism.

[Reaction sequence 1]
1. Sulfate <=> Adenylyl sulfate. ATP + Sulfate <=> Diphosphate + Adenylyl sulfate (R00529, EC 2.7.7.4). Catalysed by sulfate adenylyltransferase subunit 1: WJ12_12425; sulfate adenylyltransferase subunit 2: WJ12_12430.
2. Adenylyl sulfate => 3'-Phosphoadenylyl sulfate. ATP + Adenylyl sulfate <=> ADP + 3'-Phosphoadenylyl sulfate (R00509, EC 2.7.1.25). Catalysed by adenylylsulfate kinase: WJ12_10900.
3. 3'-Phosphoadenylyl sulfate => Sulfite. Thioredoxin + 3'-Phosphoadenylyl sulfate <=> Thioredoxin disulfide + Sulfite + Adenosine 3',5'-bisphosphate (R02021, EC 1.8.4.8). Catalysed by phosphoadenosine phosphosulfate reductase: WJ12_12435.
4. Sulfite <=> Hydrogen sulfide. Hydrogen sulfide + 3 NADP+ + 3 H2O <=> Sulfite + 3 NADPH + 3 H+ (R00858, EC 1.8.1.2). Catalysed by sulfite reductase (NADPH) flavoprotein alpha-component: WJ12_28335; sulfite reductase (NADPH) hemoprotein beta-component: WJ12_28280, WJ12_12445.

[Reaction sequence 2]
1. L-Serine => O-Acetyl-L-serine. L-Serine + Acetyl-CoA <=> O-Acetyl-L-serine + CoA (R00586, EC 2.3.1.30). Catalysed by serine O-acetyltransferase: WJ12_10510, WJ12_20830, WJ12_22690.
2. O-Acetyl-L-serine + Hydrogen sulfide => L-Cysteine. O-Acetyl-L-serine + Hydrogen sulfide <=> L-Cysteine + Acetate (R00897, EC 2.5.1.47). Catalysed by cysteine synthase: WJ12_27785.

[Reaction sequence 3 (genes listed for only part of it)]
1. S,S-Dimethyl-beta-propiothetin => 3-(Methylthio)propanoate. Reaction R10333. No gene is listed for this step.
2. 3-(Methylthio)propanoate => 3-(Methylthio)propanoyl-CoA. ATP + 3-(Methylthio)propanoate + CoA <=> AMP + Diphosphate + 3-(Methylthio)propanoyl-CoA (R10820, EC 6.2.1.44). Catalysed by 3-(methylthio)propionyl---CoA ligase: WJ12_09555, WJ12_26960.
3. 3-(Methylthio)propanoyl-CoA => 3-(Methylthio)acryloyl-CoA. 3-(Methylthio)propanoyl-CoA + Acceptor <=> 3-(Methylthio)acryloyl-CoA + Reduced acceptor (R11130, EC 1.3.99.41). Catalysed by 3-(methylsulfanyl)propanoyl-CoA dehydrogenase: WJ12_04940, WJ12_18105, WJ12_13615.
4. 3-(Methylthio)acryloyl-CoA => Methanethiol + Acetaldehyde. Reaction R10936. No gene is listed for this step.

[Further reactions]
- Thiosulfate => Sulfate. Thiosulfate + 5 H2O + 8 Ferricytochrome c <=> 2 Sulfate + 8 Ferrocytochrome c + 10 H+ (R10151). Catalysed by sulfane dehydrogenase subunit SoxC: WJ12_18425; S-disulfanyl-L-cysteine oxidoreductase SoxD: WJ12_18430.
- O-Succinyl-L-homoserine + Hydrogen sulfide => Succinate + L-Homocysteine. O-Succinyl-L-homoserine + Hydrogen sulfide <=> L-Homocysteine + Succinate (R01288, EC 2.5.1.-). Catalysed by O-succinylhomoserine sulfhydrylase: WJ12_25270.
- Hydrogen sulfide => Polysulfide. n Hydrogen sulfide + n Quinone <=> Polysulfide + n Hydroquinone (R10152, EC 1.8.5.4). Catalysed by sulfide:quinone oxidoreductase: WJ12_08750.
- S-Sulfanylglutathione => Sulfite. S-Sulfanylglutathione + Oxygen + H2O <=> Glutathione + Sulfite (R08678, EC 1.13.11.18). Catalysed by sulfur dioxygenase: WJ12_33245.
- Methanethiol => Hydrogen sulfide. Methanethiol + Oxygen + H2O <=> Hydrogen sulfide + Formaldehyde + Hydrogen peroxide (R01851, EC 1.8.3.4). Catalysed by methanethiol oxidase: WJ12_12925.
- Thiosulfate => Sulfite. Thiosulfate + Cyanide ion <=> Sulfite + Thiocyanate (R01931, EC 2.8.1.1). Catalysed by thiosulfate/3-mercaptopyruvate sulfurtransferase: WJ12_24740.
- L-Homoserine => O-Succinyl-L-homoserine. Succinyl-CoA + L-Homoserine <=> CoA + O-Succinyl-L-homoserine (R01777, EC 2.3.1.46). Catalysed by homoserine O-acetyltransferase/O-succinyltransferase: metX (WJ12_15525), WJ12_17765.
- Alkanesulfonate => Sulfite. Alkanesulfonate + Reduced FMN + Oxygen <=> Aldehyde + FMN + Sulfite + H2O (R07210, EC 1.14.14.5). Catalysed by FMN reductase: WJ12_32080, WJ12_19010, WJ12_17990; alkanesulfonate monooxygenase: WJ12_26755, WJ12_27860, WJ12_07735, WJ12_22775, WJ12_17955.
- Dimethyl sulfone => Methanesulfonic acid. Dimethyl sulfone + 2 Reduced FMN + 2 Oxygen <=> Methanesulfonic acid + Formaldehyde + 2 FMN + 2 H2O (R10203, EC 1.14.14.35). Catalysed by dimethylsulfone monooxygenase: WJ12_19015, WJ12_17985.
- Methanesulfonic acid => Sulfite. Methanesulfonic acid + Reduced FMN + Oxygen <=> FMN + Sulfite + H2O + Formaldehyde (R10206, EC 1.14.14.34, 1.14.14.5). Catalysed by FMN reductase: WJ12_32080, WJ12_19010, WJ12_17990; alkanesulfonate monooxygenase: WJ12_26755, WJ12_27860, WJ12_07735, WJ12_22775, WJ12_17955.

[Other genes on the map]
- WJ12_14795: thiosulfate transporter subunit [K02048]
- WJ12_07910: sulfate transporter subunit [K23163]
- WJ12_07915: sulfate transporter [K02046]
- WJ12_07920: sulfate ABC transporter permease [K02047]
- WJ12_07925: sulfate ABC transporter ATP-binding protein [K02045; EC 7.3.2.3]
- WJ12_14490: taurine ABC transporter substrate-binding protein [K15551]
- WJ12_14480: taurine ABC transporter permease [K15552]
- WJ12_14485: nitrate ABC transporter ATP-binding protein [K10831; EC 7.6.2.7]
- WJ12_15965: ABC transporter substrate-binding protein [K15553]
- WJ12_25495: ABC transporter substrate-binding protein [K15553]
- WJ12_25535: nitrate ABC transporter substrate-binding protein [K15553]
- WJ12_26725: sulfonate ABC transporter substrate-binding protein [K15553]
- WJ12_07640: sulfonate ABC transporter substrate-binding protein [K15553]
- WJ12_29195: sulfonate ABC transporter substrate-binding protein [K15553]
- WJ12_16590: sulfonate ABC transporter substrate-binding protein [K15553]
- WJ12_22765: nitrate ABC transporter substrate-binding protein [K15553]
- WJ12_25540: nitrate ABC transporter substrate-binding protein [K15553]
- WJ12_27865: sulfonate ABC transporter substrate-binding protein [K15553]
- WJ12_00225: nitrate ABC transporter substrate-binding protein [K15553]
- WJ12_26745: ABC transporter substrate-binding protein [K15553]
- WJ12_23085: nitrate ABC transporter substrate-binding protein [K15553]
- WJ12_18445: nitrate ABC transporter substrate-binding protein [K15553]
- WJ12_26740: sulfonate ABC transporter permease [K15554]
- WJ12_15960: ABC transporter permease [K15554]
- WJ12_25525: taurine ABC transporter permease [K15554]
- WJ12_25530: sulfonate ABC transporter [K15554]
- WJ12_07740: ABC transporter permease [K15554]
- WJ12_22755: ABC transporter permease [K15554]
- WJ12_22760: ABC transporter permease [K15554]
- WJ12_18435: ABC transporter permease [K15554]
- WJ12_00215: ABC transporter permease [K15554]
- WJ12_15955: sulfonate ABC transporter ATP-binding protein [K15555; EC 7.6.2.14]
- WJ12_25520: sulfonate ABC transporter ATP-binding protein [K15555; EC 7.6.2.14]
- WJ12_07745: aliphatic sulfonate ABC transporter ATP-binding protein [K15555; EC 7.6.2.14]
- WJ12_18440: sulfonate ABC transporter ATP-binding protein [K15555; EC 7.6.2.14]
- WJ12_26735: ABC transporter [K15555; EC 7.6.2.14]
- WJ12_00220: mannosyltransferase [K15555; EC 7.6.2.14]

Name of this pathway: Sulfur metabolism - Burkholderia seminalis
KEGG pathway bsem00920
Class: Metabolism > Energy metabolism

[Modules complete in this genome]
- Cysteine biosynthesis, serine => cysteine (M00021)
- Assimilatory sulfate reduction, sulfate => H2S (M00176)
